Pathway: Nucleotide excision repair - Candidatus Izimoplasma sp. HR1
KEGG pathway mbj03420
Organism: Candidatus Izimoplasma sp. HR1 (Prokaryotes > Bacteria > Mycoplasmatota > Izemoplasma)
Projected from a reference pathway through KEGG orthologs, so not all of it need apply to this organism.
Class: Genetic Information Processing > Replication and repair

Nucleotide excision repair (NER) is a mechanism to recognize and repair bulky DNA damage caused by compounds, environmental carcinogens, and exposure to UV-light. In humans hereditary defects in the NER pathway are linked to at least three diseases: xeroderma pigmentosum (XP), Cockayne syndrome (CS), and trichothiodystrophy (TTD). The repair of damaged DNA involves at least 30 polypeptides within two different sub-pathways of NER known as transcription-coupled repair (TCR-NER) and global genome repair (GGR-NER). TCR refers to the expedited repair of lesions located in the actively transcribed strand of genes by RNA polymerase II (RNAP II). In GGR-NER the first step of damage recognition involves XPC-hHR23B complex together with XPE complex (in prokaryotes, uvrAB complex). The following steps of GGR-NER and TCR-NER are similar.

Genes
- mfd (KQ51_00396): Transcription-repair-coupling factor [K03723; EC 5.6.2.4]
- uvrA (KQ51_00459): UvrABC system protein A [K03701]
- uvrB (KQ51_00560): UvrABC system protein B [K03702]
- uvrC (KQ51_00851): UvrABC system protein C [K03703]
- pcrA_1 (KQ51_00457): ATP-dependent DNA helicase PcrA [K03657; EC 5.6.2.4]
- pcrA_2 (KQ51_01194): ATP-dependent DNA helicase PcrA [K03657; EC 5.6.2.4]
- polA (KQ51_01748): DNA polymerase I [K02335; EC 2.7.7.7]
- ligA (KQ51_00458): DNA ligase [K01972; EC 6.5.1.2]
- KQ51_00766: hypothetical protein [K10844; EC 5.6.2.3]
